A KEGG organism pathway
Organism: Isorropodon fossajaponicum endosymbiont (Prokaryotes > Bacteria > other Gammaproteobacteria > unclassified Gammaproteobacteria)
The steps and any description are KEGG's general ones. This genome's genes are matched to them by orthology.

[Reaction sequence 1]
Step 1: L-Aspartate => 4-Phospho-L-aspartate. ATP + L-Aspartate <=> ADP + 4-Phospho-L-aspartate (R00480, EC 2.7.2.4). Catalysed by aspartate kinase: lysC (CVFO_0295).
Step 2: 4-Phospho-L-aspartate => L-Aspartate 4-semialdehyde. L-Aspartate 4-semialdehyde + Orthophosphate + NADP+ <=> 4-Phospho-L-aspartate + NADPH + H+ (R02291, EC 1.2.1.11). Catalysed by aspartate-semialdehyde dehydrogenase: asd (CVFO_0337).
Step 3: L-Aspartate 4-semialdehyde => (2S,4S)-4-Hydroxy-2,3,4,5-tetrahydrodipicolinate. L-Aspartate 4-semialdehyde + Pyruvate <=> (2S,4S)-4-Hydroxy-2,3,4,5-tetrahydrodipicolinate + H2O (R10147, EC 4.3.3.7). Catalysed by 4-hydroxy-tetrahydrodipicolinate synthase: dapA (CVFO_0907).
Step 4: (2S,4S)-4-Hydroxy-2,3,4,5-tetrahydrodipicolinate => 2,3,4,5-Tetrahydrodipicolinate. 2,3,4,5-Tetrahydrodipicolinate + NAD+ + H2O <=> (2S,4S)-4-Hydroxy-2,3,4,5-tetrahydrodipicolinate + NADH + H+ (R04198, EC 1.17.1.8). Catalysed by 4-hydroxy-tetrahydrodipicolinate reductase: dapB (CVFO_1575). Alternatively: 2,3,4,5-Tetrahydrodipicolinate + NADP+ + H2O <=> (2S,4S)-4-Hydroxy-2,3,4,5-tetrahydrodipicolinate + NADPH + H+ (R04199, EC 1.17.1.8). Catalysed by 4-hydroxy-tetrahydrodipicolinate reductase: dapB.
Step 5: 2,3,4,5-Tetrahydrodipicolinate => N-Succinyl-2-L-amino-6-oxoheptanedioate. Succinyl-CoA + 2,3,4,5-Tetrahydrodipicolinate + H2O <=> CoA + N-Succinyl-2-L-amino-6-oxoheptanedioate (R04365, EC 2.3.1.117). Catalysed by 2,3,4,5-tetrahydropyridine-2,6-dicarboxylate N-succinyltransferase: dapD (CVFO_0377).
Step 6: N-Succinyl-2-L-amino-6-oxoheptanedioate <=> N-Succinyl-LL-2,6-diaminoheptanedioate. N-Succinyl-LL-2,6-diaminoheptanedioate + 2-Oxoglutarate <=> N-Succinyl-2-L-amino-6-oxoheptanedioate + L-Glutamate (R04475, EC 2.6.1.17). Catalysed by acetylornithine/N-succinyldiaminopimelate aminotransferase: argD (CVFO_0447).
Step 7: N-Succinyl-LL-2,6-diaminoheptanedioate => LL-2,6-Diaminoheptanedioate. N-Succinyl-LL-2,6-diaminoheptanedioate + H2O <=> Succinate + LL-2,6-Diaminoheptanedioate (R02734, EC 3.5.1.18). Catalysed by succinyl-diaminopimelate desuccinylase: dapE (CVFO_0956).
Step 8: LL-2,6-Diaminoheptanedioate <=> meso-2,6-Diaminoheptanedioate (R02735, EC 5.1.1.7). Catalysed by diaminopimelate epimerase: dapF (CVFO_1119).
Step 9: meso-2,6-Diaminoheptanedioate => L-Lysine. meso-2,6-Diaminoheptanedioate <=> L-Lysine + CO2 (R00451, EC 4.1.1.20). Catalysed by diaminopimelate decarboxylase: lysA (CVFO_1256).

[Further reactions]
  meso-2,6-Diaminoheptanedioate => UDP-N-acetylmuramoyl-L-alanyl-gamma-D-glutamyl-meso-2,6-diaminopimelate. ATP + UDP-N-acetylmuramoyl-L-alanyl-D-glutamate + meso-2,6-Diaminoheptanedioate <=> ADP + Orthophosphate + UDP-N-acetylmuramoyl-L-alanyl-gamma-D-glutamyl-meso-2,6-diaminopimelate (R02788, EC 6.3.2.13). Catalysed by UDP-N-acetylmuramoyl-L-alanyl-D-glutamate--2,6-diaminopimelate ligase: murE (CVFO_0411).
  UDP-N-acetylmuramoyl-L-alanyl-gamma-D-glutamyl-meso-2,6-diaminopimelate => UDP-N-acetylmuramoyl-L-alanyl-D-glutamyl-6-carboxy-L-lysyl-D-alanyl-D-alanine. ATP + UDP-N-acetylmuramoyl-L-alanyl-gamma-D-glutamyl-meso-2,6-diaminopimelate + D-Alanyl-D-alanine <=> ADP + Orthophosphate + UDP-N-acetylmuramoyl-L-alanyl-D-glutamyl-6-carboxy-L-lysyl-D-alanyl-D-alanine (R04617, EC 6.3.2.10). Catalysed by UDP-N-acetylmuramoyl-tripeptide--D-alanyl-D-alanine ligase: murF (CVFO_0415).
  L-Homoserine <=> L-Aspartate 4-semialdehyde. L-Homoserine + NAD+ <=> L-Aspartate 4-semialdehyde + NADH + H+ (R01773, EC 1.1.1.3). Catalysed by homoserine dehydrogenase: CVFO_0182.
  L-Homoserine <=> L-Aspartate 4-semialdehyde. L-Homoserine + NADP+ <=> L-Aspartate 4-semialdehyde + NADPH + H+ (R01775, EC 1.1.1.3). Catalysed by homoserine dehydrogenase: CVFO_0182.

The pathway described above: Lysine biosynthesis - Isorropodon fossajaponicum endosymbiont
KEGG pathway ifo00300
Class: Metabolism > Amino acid metabolism

[Modules complete in this genome]
  Lysine biosynthesis, succinyl-DAP pathway, aspartate => lysine (M00016)
